Klebsiella quasipneumoniae subsp. quasipneumoniae M17277

Carbohydrate-active enzymes of this genome, by CAZy family (locus or protein name [GenBank protein]).
Taxonomy ID: 1667327
Lineage: cellular organisms; Bacteria; Pseudomonadati; Pseudomonadota; Gammaproteobacteria; Enterobacterales; Enterobacteriaceae; Klebsiella; Klebsiella pneumoniae complex; Klebsiella quasipneumoniae
Glycoside Hydrolases (GH) in 63 proteins; GlycosylTransferases (GT) in 43 proteins; Polysaccharide Lyases (PL) in 1 proteins; Carbohydrate Esterases (CE) in 6 proteins; Carbohydrate-Binding Modules (CBM) in 14 proteins

GH1 (9): F2980_20025 [QER55265.1]; F2980_07885 [QER53066.1]; F2980_06600 [QER52832.1]; F2980_07100 [QER52919.1]; F2980_10865 (AscB) [QER53608.1]; F2980_14335 [QER54226.1]; F2980_09645 [QER53384.1]; F2980_07975 [QER53083.1]; F2980_15670 [QER54469.1]
GH2 (2): F2980_17385 [QER54779.1]; F2980_16170 [QER54558.1]
GH3 (3): F2980_18695 (NagZ) [QER55015.1]; F2980_08485 [QER53172.1]; F2980_10905 (BglX) [QER53615.1]
GH4 (6): F2980_03185 [QER52203.1]; F2980_02860 [QER52144.1]; F2980_26090 [QER56373.1]; F2980_17445 [QER54790.1]; F2980_15785 [QER54484.1]; F2980_17825 [QER54861.1]
GH5+CBM35 (1): F2980_07880 [QER53065.1]
GH8 (1): F2980_03830 (BcsZ) [QER52315.1]
GH13 (4): F2980_03595 [QER52275.1]; F2980_25440 (TreC) [QER56258.1]; F2980_14945 [QER54340.1]; F2980_11825 (AmyA) [QER53779.1]
GH18 (1): F2980_17990 [QER54894.1]
GH23 (5): F2980_24460 (SltY) [QER56085.1]; F2980_26345 [QER56417.1]; F2980_09175 (MltF) [QER53293.1]; F2980_12515 (EmtA) [QER53902.1]; F2980_06325 (MltC) [QER52779.1]
GH23+CBM50+CBM50 (1): F2980_23230 (MltD) [QER55856.1]
GH24 (1): F2980_08745 [QER53219.1]
GH31 (1): F2980_19995 [QER55259.1]
GH32 (2): F2980_21770 [QER55580.1]; F2980_07030 [QER56746.1]
GH33 (1): F2980_16055 [QER54537.1]
GH36 (1): F2980_27530 [QER56626.1]
GH37 (2): F2980_03895 (TreF) [QER52327.1]; F2980_12525 [QER53904.1]
GH42 (2): F2980_25610 [QER56291.1]; F2980_22165 [QER55657.1]
GH43 (1): F2980_23800 [QER55960.1]
GH43+CBM91 (2): F2980_25145 [QER56207.1]; F2980_06225 [QER52762.1]
GH53 (1): F2980_22170 [QER55658.1]
GH77 (1): F2980_04435 (MalQ) [QER52430.1]
GH78 (1): F2980_14695 [QER54294.1]
GH91 (1): F2980_27510 [QER56622.1]
GH102 (1): F2980_07465 (MltA) [QER52987.1]
GH103 (1): F2980_08090 (MltB) [QER53104.1]
GH105 (1): F2980_12030 [QER53811.1]
GH186 (2): F2980_18905 (MdoG) [QER56854.1]; F2980_14410 [QER54241.1]
GHnc (3): F2980_01430 [QER51880.1]; F2980_03600 [QER52276.1]; F2980_18740 (YceG) [QER55024.1]
GT2 (12): F2980_03390 [QER52239.1]; F2980_04045 (ArnC) [QER52355.1]; F2980_03400 [QER52241.1]; F2980_03820 (BcsA) [QER52313.1]; F2980_03465 [QER52253.1]; F2980_04125 [QER52371.1]; F2980_26040 (PgaC) [QER56364.1]; F2980_17355 [QER54773.1]; F2980_18900 (MdoH) [QER55054.1]; F2980_11245 [QER53677.1]; F2980_11345 [QER53693.1]; F2980_11355 [QER53695.1]
GT4 (3): F2980_03410 [QER52243.1]; F2980_03405 [QER52242.1]; F2980_11350 [QER53694.1]
GT5 (1): F2980_04395 (GlgA) [QER52422.1]
GT9 (5): F2980_03425 (fragment) [QER52246.1]; F2980_03445 (RfaF) [QER52249.1]; F2980_03415 (RfaQ) [QER52244.1]; F2980_03440 (RfaC) [QER52248.1]; F2980_18195 [QER54927.1]
GT19 (1): F2980_23385 (LpxB) [QER55879.1]
GT20 (1): F2980_12015 (OtsA) [QER53808.1]
GT26 (1): F2980_27075 (RffM) [QER56545.1]
GT28 (1): F2980_23900 (MurG) [QER55980.1]
GT30 (1): F2980_03395 [QER52240.1]
GT35 (3): F2980_19235 [QER55114.1]; F2980_04430 (MalP) [QER52429.1]; F2980_04400 [QER52423.1]
GT51 (4): F2980_23545 (MrcB) [QER55910.1]; F2980_04535 (MrcA) [QER52450.1]; F2980_05270 (MtgA) [QER52586.1]; F2980_09350 (PbpC) [QER53328.1]
GT56 (1): F2980_27085 [QER56547.1]
GT73 (1): F2980_03435 [QER52247.1]
GT83 (1): F2980_04060 (ArnT) [QER52358.1]
GT111+GT8 (1): F2980_11320 [QER53692.1]
GT119 (2): F2980_23905 (FtsW) [QER55981.1]; F2980_20975 (MrdB) [QER55427.1]
GT120 (1): F2980_27080 (WzyE) [QER56546.1]
GT121 (1): F2980_03430 [QER56718.1]
GT130 (1): F2980_11260 [QER53680.1]
PL22 (1): F2980_07005 [QER52902.1]
CE4 (1): F2980_15210 (PuuE) [QER54391.1]
CE4+GH153 (1): F2980_26035 (PgaB) [QER56363.1]
CE8 (1): F2980_20330 [QER55325.1]
CE9 (1): F2980_20810 (NagA) [QER55403.1]
CE11 (2): F2980_00920 (LpxC) [QER51790.1]; F2980_23870 (LpxC) [QER55974.1]
CBM34+GH13 (1): F2980_22620 (MalZ) [QER55745.1]
CBM41+CBM48+GH13 (1): F2980_23560 (PulA) [QER55913.1]
CBM48+GH13 (2): F2980_04380 (GlgB) [QER52419.1]; F2980_04385 (GlgX) [QER52420.1]
CBM50 (5): F2980_07725 (NlpD) [QER53037.1]; F2980_06670 [QER52845.1]; F2980_12715 [QER53936.1]; F2980_15605 (LysM) [QER54460.1]; F2980_12120 (MepM) [QER53828.1]